# Ascorbate and aldarate metabolism - Rana temporaria (common frog)
KEGG pathway rtem00053
Organism: Rana temporaria (common frog) (Eukaryotes > Animals > Amphibians > Anura)
Derived from the reference map by orthology, which does not show that the pathway is active here.
Class: Metabolism > Carbohydrate metabolism

Ascorbate biosynthesis, animals, glucose-1P => ascorbate (module M00129, complete in this genome):
Step 1: D-Glucose 1-phosphate => UDP-glucose. UTP + D-Glucose 1-phosphate <=> Diphosphate + UDP-glucose (R00289, EC 2.7.7.9). Catalysed by UTP--glucose-1-phosphate uridylyltransferase: UGP2 (120937757).
Step 2: UDP-glucose => UDP-glucuronate. UDP-glucose + H2O + 2 NAD+ <=> UDP-glucuronate + 2 NADH + 2 H+ (R00286, EC 1.1.1.22). Catalysed by UDPglucose 6-dehydrogenase: UGDH (120924265).
Step 3: UDP-glucuronate <=> beta-D-Glucuronoside. UDP-glucuronate + ROH <=> UDP + beta-D-Glucuronoside (R01383, EC 2.4.1.17). Catalysed by glucuronosyltransferase: 120915433, 120942718, 120943901, 120944433.
Step 4: beta-D-Glucuronoside => D-Glucuronate. H2O + beta-D-Glucuronoside <=> D-Glucuronate + Alcohol (R01478, EC 3.2.1.31). Catalysed by beta-glucuronidase: GUSB (120926640); klotho: KL (120929165).
Step 5: D-Glucuronate <=> L-Gulonate. L-Gulonate + NADP+ <=> D-Glucuronate + NADPH + H+ (R01481, EC 1.1.1.2). Catalysed by alcohol dehydrogenase (NADP+): AKR1A1 (120946163).
Step 6: L-Gulonate <=> L-Gulono-1,4-lactone. L-Gulono-1,4-lactone + H2O <=> L-Gulonate (R02933, EC 3.1.1.17). Catalysed by gluconolactonase: RGN (120926405).
Step 7: L-Gulono-1,4-lactone => Ascorbate. L-Gulono-1,4-lactone + Oxygen <=> L-xylo-Hexulonolactone + Hydrogen peroxide (R03184, EC 1.1.3.8). Catalysed by L-gulonolactone oxidase: 120936049. Then: Ascorbate <=> L-xylo-Hexulonolactone (R00647). Non-enzymatic. Alternatively: L-Gulono-1,4-lactone + Oxygen <=> Ascorbate + Hydrogen peroxide (R10053, EC 1.1.3.8). Catalysed by L-gulonolactone oxidase: 120936049.

UDP-GlcA biosynthesis, myo-inositol => GlcA => UDP-GlcA (module M00994, partly present):
Step 1: myo-Inositol => D-Glucuronate. myo-Inositol + Oxygen <=> D-Glucuronate + H2O (R01184, EC 1.13.99.1). Catalysed by inositol oxygenase: MIOX (120931592).
Step 2: D-Glucuronate <=> D-Glucuronate 1-phosphate. ATP + D-Glucuronate <=> ADP + D-Glucuronate 1-phosphate (R01476, EC 2.7.1.43). Catalysed by glucuronokinase: 120915549.
Step 3: D-Glucuronate 1-phosphate => UDP-glucuronate. Reaction R01381. No gene is listed for this step.

Further reactions:
  L-Galactose => L-Galactono-1,4-lactone. L-Galactose + NAD+ <=> L-Galactono-1,4-lactone + NADH + H+ (R07675, EC 1.1.1.122). Catalysed by D-threo-aldose 1-dehydrogenase: HSD17B14 (120915316).
  UDP-glucuronate => D-Glucuronate. UDP-glucuronate + H2O <=> UDP + D-Glucuronate (R08615, EC 2.4.1.17). Catalysed by glucuronosyltransferase: 120915433, 120942718, 120943901, 120944433.
  D-Glucuronolactone <=> D-Glucarate. D-Glucuronolactone + NAD+ + 2 H2O <=> D-Glucarate + NADH + H+ (R02957, EC 1.2.1.3). Catalysed by aldehyde dehydrogenase (NAD+): ALDH16A1 (120916579), ALDH3A2 (120926739), ALDH2 (120933332), ALDH1B1 (120946206); aldehyde dehydrogenase family 9 member A1: ALDH9A1 (120945531); aldehyde dehydrogenase family 7 member A1: ALDH7A1 (120932308).
  2,5-Dioxopentanoate <=> 2-Oxoglutarate. 2,5-Dioxopentanoate + NADP+ + H2O <=> 2-Oxoglutarate + NADPH + H+ (R00264, EC 1.2.1.3). Catalysed by aldehyde dehydrogenase (NAD+): ALDH16A1, ALDH3A2, ALDH2, ALDH1B1.

Modules complete in this genome:
  Ascorbate biosynthesis, animals, glucose-1P => ascorbate (M00129)
